L-phenylalanine degradation in Thermomonospora curvata DSM 43183

Class: Amino-acid degradation. Proteins placed by automatic annotation (unreviewed entries).

Other members. Genes: Tcur_0706 (D1A5D9)
